# ABC transporters - Flagellimonas marinaquae
KEGG pathway maqi02010
Organism: Flagellimonas marinaquae (Prokaryotes > Bacteria > Bacteroidota > Flagellimonas)
The steps and any description are KEGG's general ones. This genome's genes are matched to them by orthology.
Class: Environmental Information Processing > Membrane transport

[Interactions and regulation (reference wiring, genes placed by orthology)]
- Fe3+ is linked to the complex of LDL77_11000 [afuC] + LDL77_11005 [afuB] + LDL77_11010 [afuA] (relation type not given).
- Molybdate is linked to LDL77_04170 [modF] (relation type not given).
- Lipoprotein is linked to the complex of LDL77_17860 [lolD] + LDL77_04805 [lolC_E_F]/LDL77_08790 [lolC_E_F] (relation type not given).
- Lipopolysaccharide is linked to the complex of lptB/LDL77_03870 [lptB] + LDL77_14095 [lptG] + LDL77_18995 [lptF] (relation type not given).
- Phospholipid is linked to the complex of LDL77_05360 [mlaF] + LDL77_05355 [mlaE] + LDL77_16970 [mlaD] (relation type not given).

[Genes]
- LDL77_04170: ATP-binding cassette domain-containing protein [K05776]
- LDL77_11010: extracellular solute-binding protein [K02012]
- LDL77_11005: iron ABC transporter permease [K02011]
- LDL77_11000: ABC transporter ATP-binding protein [K02010; EC 7.2.2.7]
- LDL77_16970: MlaD family protein [K02067]
- LDL77_05355: ABC transporter permease [K02066]
- LDL77_05360: ATP-binding cassette domain-containing protein [K02065]
- LDL77_04805: ABC transporter permease [K09808]
- LDL77_08790: FtsX-like permease family protein [K09808]
- LDL77_17860: ABC transporter ATP-binding protein [K09810; EC 7.6.2.-]
- LDL77_18995: LptF/LptG family permease [K07091]
- LDL77_14095: LptF/LptG family permease [K11720]
- lptB (LDL77_03165): LPS export ABC transporter ATP-binding protein [K06861; EC 7.5.2.5]
- LDL77_03870: ATP-binding cassette domain-containing protein [K06861; EC 7.5.2.5]
- LDL77_07045: permease-like cell division protein FtsX [K09811]
- LDL77_04260: ATP-binding cassette domain-containing protein [K09812]
- LDL77_00535: ABC transporter ATP-binding protein/permease [K11085; EC 7.5.2.6]
- LDL77_03515: ABC transporter ATP-binding protein/permease [K18889]
- LDL77_04050: ABC transporter ATP-binding protein/permease [K18890]
